DAG1
Organism: Equus caballus

Ligands in cell-cell communication lists:
- AGRN: listed by ConnectomeDB2025; inferred from the human pair; PMID 28581497
- HSPG2: listed by ConnectomeDB2025; inferred from the human pair; PMID 25646087
- LAMA1: listed by ConnectomeDB2025; inferred from the human pair; PMID 10207021, 16709410
- LAMA2: listed by ConnectomeDB2025; inferred from the human pair; PMID 16709410, 27526028
- LAMA4: listed by ConnectomeDB2025; inferred from the human pair; PMID 10934193, 16709410
- LAMA5: listed by ConnectomeDB2025; inferred from the human pair; PMID 14701821, 16709410
- LAMB1: listed by ConnectomeDB2025; inferred from the human pair; PMID 16709410, 7925941
- LAMB2: listed by ConnectomeDB2025; inferred from the human pair; PMID 16709410, 7925941
- LAMC1: listed by ConnectomeDB2025; inferred from the human pair; PMID 16709410
- NRXN1: listed by ConnectomeDB2025; inferred from the human pair; PMID 11470830
- NRXN2: listed by ConnectomeDB2025; inferred from the human pair; PMID 11470830
- NRXN3: listed by ConnectomeDB2025; inferred from the human pair; PMID 11470830